Organism: Aquarana catesbeiana. Proteins placed by automatic annotation (unreviewed entries).

Sub-pathway: lanosterol from farnesyl diphosphate
Step 2 of 3: squalene monooxygenase (EC 1.14.14.17). Genes: AB205_0117230 (A0A2G9QJ11)
  squalene + reduced [NADPH--hemoprotein reductase] + O2 = (S)-2,3-epoxysqualene + oxidized [NADPH--hemoprotein reductase] + H2O + H(+) [RHEA:25282]

Pathway: lanosterol biosynthesis (terpene metabolism) in Aquarana catesbeiana.
